Shewanella_hanedai_NWS_MAG_00004_testmultiplegenomes (TheMEMOLab/SalmonMicrobialGenomeAtlas_SMGA): Beta-alanine metabolism
Organism: Shewanella hanedai
3 reactions and 1 gene.

reaction | equation | compartment | EC | gene rule | PMID
Aminobutyraldehyde Dehydrogenase | 4-Aminobutanal + H2O + NAD+ => 4-Aminobutanoate + 2 H+ + NADH | cytosol | 1.2.1.-, 1.2.1.19, 1.2.1.3 | Shewanella_hanedai_NWS_MAG_00004__testmultiplegenomes.RAST.CDS.1314 | -
4-Aminobutyraldehyde:nad[c]+ oxidoreductase | 4-Aminobutanal + H2O + NADP+ <=> 4-Aminobutanoate + 2 H+ + NADPH | cytosol | - | Shewanella_hanedai_NWS_MAG_00004__testmultiplegenomes.RAST.CDS.1314 | -
Beta-Aminopropion Aldehyde:NAD+ Oxidoreductase | beta-Aminopropion aldehyde + H2O + NAD+ => beta-alanine + 2 H+ + NADH | cytosol | - | Shewanella_hanedai_NWS_MAG_00004__testmultiplegenomes.RAST.CDS.1314 | -